Transport, Inner Membrane in Caldanaerobius fijiensis DSM 17918
Subsystem of EMBL GEMs Caldanaerobius fijiensis DSM 17918, a genome-scale metabolic model of Caldanaerobius fijiensis DSM 17918. It holds 92 reactions and 28 genes.
The model file names no subsystems; reactions are grouped by the subsystem or pathway that their identifiers have in BiGG, VMH, KEGG or MetaCyc, so a group may be only a fragment of its pathway.

- 1,2-Diacyl-sn-glycerol (didodecanoyl, n-C12:0) [periplasm] => 1,2-Diacyl-sn-glycerol (didodecanoyl, n-C12:0) [cytosol]. 1,2 diacylglycerol transport via flipping (periplasm to cytoplasm, n-C12:0), no gene assigned.
- 1,2-Diacyl-sn-glycerol (ditetradecanoyl, n-C14:0) [periplasm] => 1,2-Diacyl-sn-glycerol (ditetradecanoyl, n-C14:0) [cytosol]. 1,2 diacylglycerol transport via flipping (periplasm to cytoplasm, n-C14:0), no gene assigned.
- 1,2-Diacyl-sn-glycerol (ditetradec-7-enoyl, n-C14:1) [periplasm] => 1,2-Diacyl-sn-glycerol (ditetradec-7-enoyl, n-C14:1) [cytosol]. 1,2 diacylglycerol transport via flipping (periplasm to cytoplasm, n-C14:1), no gene assigned.
- 1,2-Diacyl-sn-glycerol (dihexadecanoyl, n-C16:0) [periplasm] => 1,2-Diacyl-sn-glycerol (dihexadecanoyl, n-C16:0) [cytosol]. 1,2 diacylglycerol transport via flipping (periplasm to cytoplasm, n-C16:0), no gene assigned.
- 1,2-Diacyl-sn-glycerol (dihexadec-9-enoyl, n-C16:1) [periplasm] => 1,2-Diacyl-sn-glycerol (dihexadec-9-enoyl, n-C16:1) [cytosol]. 1,2 diacylglycerol transport via flipping (periplasm to cytoplasm, n-C16:1), no gene assigned.
- 1,2-Diacyl-sn-glycerol (dioctadecanoyl, n-C18:0) [periplasm] => 1,2-Diacyl-sn-glycerol (dioctadecanoyl, n-C18:0) [cytosol]. 1,2 diacylglycerol transport via flipping (periplasm to cytoplasm, n-C18:0), no gene assigned.
- 1,2-Diacyl-sn-glycerol (dioctadec-11-enoyl, n-C18:1) [periplasm] => 1,2-Diacyl-sn-glycerol (dioctadec-11-enoyl, n-C18:1) [cytosol]. 1,2 diacylglycerol transport via flipping (periplasm to cytoplasm, n-C18:1), no gene assigned.
- 2-Acyl-sn-glycero-3-phosphoethanolamine (n-C12:0) [periplasm] => 2-Acyl-sn-glycero-3-phosphoethanolamine (n-C12:0) [cytosol]. 2-Acyl-sn-glycero-3-phosphoethanolamine (n-C12:0) transporter via facilitated diffusion (periplasm), no gene assigned.
- 2-Acyl-sn-glycero-3-phosphoethanolamine (n-C14:0) [periplasm] => 2-Acyl-sn-glycero-3-phosphoethanolamine (n-C14:0) [cytosol]. 2-Acyl-sn-glycero-3-phosphoethanolamine (n-C14:0) transporter via facilitated diffusion (periplasm), no gene assigned.
- 2-Acyl-sn-glycero-3-phosphoethanolamine (n-C14:1) [periplasm] => 2-Acyl-sn-glycero-3-phosphoethanolamine (n-C14:1) [cytosol]. 2-Acyl-sn-glycero-3-phosphoethanolamine (n-C14:1) transporter via facilitated diffusion (periplasm), no gene assigned.
- 2-Acyl-sn-glycero-3-phosphoethanolamine (n-C18:0) [periplasm] => 2-Acyl-sn-glycero-3-phosphoethanolamine (n-C18:0) [cytosol]. 2-Acyl-sn-glycero-3-phosphoethanolamine (n-C18:0) transporter via facilitated diffusion (periplasm), no gene assigned.
- H+ [periplasm] + 4-Hydroxyphenylacetate [periplasm] => H+ [cytosol] + 4-Hydroxyphenylacetate [cytosol]. 4 hydroxyphenylacetate transport in via proton symport periplasm, encoded by WP_073344251.1.
- Acetate [periplasm] + H+ [periplasm] <=> Acetate [cytosol] + H+ [cytosol]. Acetate reversible transport via proton symport (periplasm), no gene assigned.
- Acetate [periplasm] + Sodium [periplasm] <=> Acetate [cytosol] + Sodium [cytosol]. Na+/Acetate symport (periplasm), no gene assigned.
- Adenine [periplasm] + H+ [periplasm] <=> Adenine [cytosol] + H+ [cytosol]. Adenine transport via proton symport (reversible) (periplasm), encoded by WP_084111037.1.
- ATP [cytosol] + H2O [cytosol] + L-Arginine [periplasm] => ADP [cytosol] + L-Arginine [cytosol] + H+ [cytosol] + Phosphate [cytosol]. L-arginine transport via ABC system (periplasm) (EC 3.6.3.21), encoded by WP_073341638.1 and WP_073342216.1.
- Arsenite [cytosol] + Sodium [periplasm] => Sodium [cytosol] + Arsenite [periplasm]. Arsenite transporter via sodium antiport (periplasm), encoded by WP_073345732.1.
- L-Aspartate [periplasm] + H+ [periplasm] => L-Aspartate [cytosol] + H+ [cytosol]. L-aspartate transport in via proton symport (periplasm), encoded by WP_084111281.1.
- H+ [periplasm] + Butanol [periplasm] <=> H+ [cytosol] + Butanol [cytosol]. Butanol transport via proton symport (periplasm), no gene assigned.
- ATP [cytosol] + H2O [cytosol] + Butanesulfonate [periplasm] => ADP [cytosol] + Butanesulfonate [cytosol] + H+ [cytosol] + Phosphate [cytosol]. Butanesulfonate transport via ABC system (periplasm), encoded by WP_073343523.1 and WP_073343606.1 and WP_073343608.1.
- Phosphoenolpyruvate [cytosol] + Cellobiose [extracellular space] => Pyruvate [cytosol] + 6pgg c [cytosol]. Cellobiose transport via PEPPyr PTS, no gene assigned.
- CO2 [periplasm] <=> CO2 [cytosol]. CO2 transporter via diffusion (periplasm), spontaneous (no gene).
- D-Alanine [periplasm] + H+ [periplasm] => D-Alanine [cytosol] + H+ [cytosol]. D-alanine transport in via proton symport (periplasm), no gene assigned.
- H+ [periplasm] + D Arabinose [cytosol] => H+ [cytosol] + D Arabinose [periplasm]. D-arabinose transport via proton antiport (periplasm), encoded by WP_073343848.1 or WP_073345792.1.
- ATP [cytosol] + H2O [cytosol] + Ethanesulfonate [periplasm] => ADP [cytosol] + Ethanesulfonate [cytosol] + H+ [cytosol] + Phosphate [cytosol]. Ethanesulfonate transport via ABC system (periplasm), encoded by WP_073343523.1 and WP_073343606.1 and WP_073343608.1.
- Ethanol [periplasm] <=> Ethanol [cytosol]. Ethanol reversible transport via diffusion (periplasm), spontaneous (no gene).
- ATP [cytosol] + CoA [cytosol] + H+ [periplasm] + 3-Methylbutanoic acid [periplasm] => AMP [cytosol] + H+ [cytosol] + Diphosphate [cytosol] + Isovaleryl-CoA [cytosol]. Fatty-acid--CoA ligase (isovalerate transport via vectoral Co-A coupling), no gene assigned.
- GTP [cytosol] + H2O [cytosol] + Fe2+ [periplasm] => Fe2+ [cytosol] + GDP [cytosol] + H+ [cytosol] + Phosphate [cytosol]. Iron (II) transport via ABC system (GTP) (periplasm), encoded by WP_073345102.1.
- GTP [cytosol] + H2O [cytosol] + Fe3+ [periplasm] => Fe3+ [cytosol] + GDP [cytosol] + H+ [cytosol] + Phosphate [cytosol]. Iron (III) transport via ABC system (GTP) (periplasm), encoded by WP_073345102.1.
- Phosphoenolpyruvate [cytosol] + D-Fructose [periplasm] => D-Fructose 1-phosphate [cytosol] + Pyruvate [cytosol]. D-fructose transport via PEP:Pyr PTS (periplasm), no gene assigned.
- ATP [cytosol] + H2O [cytosol] + Glycerophosphoglycerol [periplasm] => ADP [cytosol] + Glycerophosphoglycerol [cytosol] + H+ [cytosol] + Phosphate [cytosol]. Sn-glycerol-3-phosphoglycerol transport via ABC system (periplasm), no gene assigned.
- L-Glutamate [periplasm] + H+ [periplasm] <=> L-Glutamate [cytosol] + H+ [cytosol]. L-glutamate transport via proton symport, reversible (periplasm), encoded by WP_084111281.1.
- Glycerol [cytosol] <=> Glycerol [periplasm]. Glycerol transport via channel (periplasm), spontaneous (no gene).
- H2O [periplasm] <=> H2O [cytosol]. H2O transport via diffusion (periplasm), spontaneous (no gene).
- H2 [periplasm] <=> H2 [cytosol]. Hydrogen transport diffusion (periplasm), spontaneous (no gene).
- H+ [periplasm] + Hexanoate (n-C6:0) [periplasm] <=> H+ [cytosol] + Hexanoate (n-C6:0) [cytosol]. Hexanoate transport via proton symport, reversible (periplasm), no gene assigned.
- ATP [cytosol] + H2O [cytosol] + L-Histidine [periplasm] => ADP [cytosol] + H+ [cytosol] + L-Histidine [cytosol] + Phosphate [cytosol]. L-histidine transport via ABC system (periplasm) (EC 3.6.3.21), encoded by WP_073341638.1 and WP_073342216.1.
- H+ [periplasm] + L-Histidine [periplasm] <=> H+ [cytosol] + L-Histidine [cytosol]. L-histidine reversible transport via proton symport (periplasm), encoded by WP_073341052.1.
- ATP [cytosol] + H2O [cytosol] + Isethionic acid [periplasm] => ADP [cytosol] + H+ [cytosol] + Isethionic acid [cytosol] + Phosphate [cytosol]. Isethionate transport via ABC system (periplasm), encoded by WP_073343523.1 and WP_073343606.1 and WP_073343608.1.
- ATP [cytosol] + H2O [cytosol] + L-Lysine [periplasm] => ADP [cytosol] + H+ [cytosol] + L-Lysine [cytosol] + Phosphate [cytosol]. L-lysine transport via ABC system (periplasm) (EC 3.6.3.21), encoded by WP_073341638.1 and WP_073342216.1.
- Methanol [periplasm] <=> Methanol [cytosol]. Methanol reversible transport via diffusion (periplasm), spontaneous (no gene).
- ATP [cytosol] + H2O [cytosol] + Methanesulfonate [periplasm] => ADP [cytosol] + H+ [cytosol] + Methanesulfonate [cytosol] + Phosphate [cytosol]. Methanesulfonate transport via ABC system (periplasm), encoded by WP_073343523.1 and WP_073343606.1 and WP_073343608.1.
- H+ [periplasm] + Nitrate [periplasm] => H+ [cytosol] + Nitrate [cytosol]. Nitrate transport in via proton symport (periplasm), no gene assigned.
- ATP [cytosol] + H2O [cytosol] + 1,2-didodecanoyl-sn-glycerol 3-phosphate [cytosol] => ADP [cytosol] + H+ [cytosol] + Phosphate [cytosol] + 1,2-didodecanoyl-sn-glycerol 3-phosphate [periplasm]. Phosphatidate transport via ABC system (n-C12:0, periplasm), encoded by WP_073341571.1 or WP_073341910.1 or WP_084110983.1.
- ATP [cytosol] + H2O [cytosol] + 1,2-ditetradecanoyl-sn-glycerol 3-phosphate [cytosol] => ADP [cytosol] + H+ [cytosol] + Phosphate [cytosol] + 1,2-ditetradecanoyl-sn-glycerol 3-phosphate [periplasm]. Phosphatidate transport via ABC system (n-C14:0, periplasm), encoded by WP_073341571.1 or WP_073341910.1 or WP_084110983.1.
- ATP [cytosol] + H2O [cytosol] + 1,2-ditetradec-7-enoyl-sn-glycerol 3-phosphate [cytosol] => ADP [cytosol] + H+ [cytosol] + Phosphate [cytosol] + 1,2-ditetradec-7-enoyl-sn-glycerol 3-phosphate [periplasm]. Phosphatidate transport via ABC system (n-C14:1, periplasm), encoded by WP_073341571.1 or WP_073341910.1 or WP_084110983.1.
- ATP [cytosol] + H2O [cytosol] + 1,2-dihexadecanoyl-sn-glycerol 3-phosphate [cytosol] => ADP [cytosol] + H+ [cytosol] + Phosphate [cytosol] + 1,2-dihexadecanoyl-sn-glycerol 3-phosphate [periplasm]. Phosphatidate transport via ABC system (n-C16:0, periplasm), encoded by WP_073341571.1 or WP_073341910.1 or WP_084110983.1.
- ATP [cytosol] + H2O [cytosol] + 1,2-dihexadec-9-enoyl-sn-glycerol 3-phosphate [cytosol] => ADP [cytosol] + H+ [cytosol] + Phosphate [cytosol] + 1,2-dihexadec-9-enoyl-sn-glycerol 3-phosphate [periplasm]. Phosphatidate transport via ABC system (n-C16:1, periplasm), encoded by WP_073341571.1 or WP_073341910.1 or WP_084110983.1.
- ATP [cytosol] + H2O [cytosol] + 1,2-dioctadecanoyl-sn-glycerol 3-phosphate [cytosol] => ADP [cytosol] + H+ [cytosol] + Phosphate [cytosol] + 1,2-dioctadecanoyl-sn-glycerol 3-phosphate [periplasm]. Phosphatidate transport via ABC system (n-C18:0, periplasm), encoded by WP_073341571.1 or WP_073341910.1 or WP_084110983.1.
- ATP [cytosol] + H2O [cytosol] + 1,2-dioctadec-11-enoyl-sn-glycerol 3-phosphate [cytosol] => ADP [cytosol] + H+ [cytosol] + Phosphate [cytosol] + 1,2-dioctadec-11-enoyl-sn-glycerol 3-phosphate [periplasm]. Phosphatidate transport via ABC system (n-C18:1, periplasm), encoded by WP_073341571.1 or WP_073341910.1 or WP_084110983.1.
- Sodium [periplasm] + Phenylacetic acid [periplasm] <=> Sodium [cytosol] + Phenylacetic acid [cytosol]. Phenylacetic acid transport via sodium symport MSF, no gene assigned.
- ATP [cytosol] + H2O [cytosol] + Phosphatidylethanolamine (didodecanoyl, n-C12:0) [cytosol] => ADP [cytosol] + H+ [cytosol] + Phosphate [cytosol] + Phosphatidylethanolamine (didodecanoyl, n-C12:0) [periplasm]. Phosphatidylethanolamine transport via ABC system (n-C12:0, periplasm), encoded by WP_073341571.1 or WP_073341910.1 or WP_073345894.1 or WP_084110983.1.
- ATP [cytosol] + H2O [cytosol] + Phosphatidylethanolamine (ditetradecanoyl, n-C14:0) [cytosol] => ADP [cytosol] + H+ [cytosol] + Phosphate [cytosol] + Phosphatidylethanolamine (ditetradecanoyl, n-C14:0) [periplasm]. Phosphatidylethanolamine transport via ABC system (n-C14:0, periplasm), encoded by WP_073341571.1 or WP_073341910.1 or WP_084110983.1.
- ATP [cytosol] + H2O [cytosol] + Phosphatidylethanolamine (ditetradec-7-enoyl, n-C14:1) [cytosol] => ADP [cytosol] + H+ [cytosol] + Phosphate [cytosol] + Phosphatidylethanolamine (ditetradec-7-enoyl, n-C14:1) [periplasm]. Phosphatidylethanolamine transport via ABC system (n-C14:1, periplasm), encoded by WP_073341571.1 or WP_073341910.1 or WP_084110983.1.
- ATP [cytosol] + H2O [cytosol] + Phosphatidylethanolamine (dioctadecanoyl, n-C18:0) [cytosol] => ADP [cytosol] + H+ [cytosol] + Phosphate [cytosol] + Phosphatidylethanolamine (dioctadecanoyl, n-C18:0) [periplasm]. Phosphatidylethanolamine transport via ABC system (n-C18:0, periplasm), encoded by WP_073341571.1 or WP_073341910.1 or WP_073345894.1 or WP_084110983.1.
- ATP [cytosol] + H2O [cytosol] + Phosphatidylglycerol (didodecanoyl, n-C12:0) [cytosol] => ADP [cytosol] + H+ [cytosol] + Phosphate [cytosol] + Phosphatidylglycerol (didodecanoyl, n-C12:0) [periplasm]. Phosphatidylglycerol transport via ABC system (n-C12:0, periplasm), encoded by WP_073341571.1 or WP_073341910.1 or WP_084110983.1.
- ATP [cytosol] + H2O [cytosol] + Phosphatidylglycerol (ditetradecanoyl, n-C14:0) [cytosol] => ADP [cytosol] + H+ [cytosol] + Phosphate [cytosol] + Phosphatidylglycerol (ditetradecanoyl, n-C14:0) [periplasm]. Phosphatidylglycerol transport via ABC system (n-C14:0, periplasm), encoded by WP_073341571.1 or WP_073341910.1 or WP_084110983.1.
- ATP [cytosol] + H2O [cytosol] + Phosphatidylglycerol (ditetradec-7-enoyl, n-C14:1) [cytosol] => ADP [cytosol] + H+ [cytosol] + Phosphate [cytosol] + Phosphatidylglycerol (ditetradec-7-enoyl, n-C14:1) [periplasm]. Phosphatidylglycerol transport via ABC system (n-C14:1, periplasm), encoded by WP_073341571.1 or WP_073341910.1 or WP_084110983.1.
- ATP [cytosol] + H2O [cytosol] + Phosphatidylglycerol (dihexadecanoyl, n-C16:0) [cytosol] => ADP [cytosol] + H+ [cytosol] + Phosphate [cytosol] + Phosphatidylglycerol (dihexadecanoyl, n-C16:0) [periplasm]. Phosphatidylglycerol transport via ABC system (n-C16:0, periplasm), encoded by WP_073341571.1 or WP_073341910.1 or WP_084110983.1.
- ATP [cytosol] + H2O [cytosol] + Phosphatidylglycerol (dihexadec-9-enoyl, n-C16:1) [cytosol] => ADP [cytosol] + H+ [cytosol] + Phosphate [cytosol] + Phosphatidylglycerol (dihexadec-9-enoyl, n-C16:1) [periplasm]. Phosphatidylglycerol transport via ABC system (n-C16:1, periplasm), encoded by WP_073341571.1 or WP_073341910.1 or WP_084110983.1.
- ATP [cytosol] + H2O [cytosol] + Phosphatidylglycerol (dioctadecanoyl, n-C18:0) [cytosol] => ADP [cytosol] + H+ [cytosol] + Phosphate [cytosol] + Phosphatidylglycerol (dioctadecanoyl, n-C18:0) [periplasm]. Phosphatidylglycerol transport via ABC system (n-C18:0, periplasm), encoded by WP_073341571.1 or WP_073341910.1 or WP_084110983.1.
- ATP [cytosol] + H2O [cytosol] + Phosphatidylglycerol (dioctadec-11-enoyl, n-C18:1) [cytosol] => ADP [cytosol] + H+ [cytosol] + Phosphate [cytosol] + Phosphatidylglycerol (dioctadec-11-enoyl, n-C18:1) [periplasm]. Phosphatidylglycerol transport via ABC system (n-C18:1, periplasm), encoded by WP_073341571.1 or WP_073341910.1 or WP_084110983.1.
- ATP [cytosol] + H2O [cytosol] + Phosphatidylglycerophosphate (didodecanoyl, n-C12:0) [cytosol] => ADP [cytosol] + H+ [cytosol] + Phosphate [cytosol] + Phosphatidylglycerophosphate (didodecanoyl, n-C12:0) [periplasm]. Phosphatidylglycerophosphate transport via ABC system (n-C12:0, periplasm), encoded by WP_073341571.1 or WP_073341910.1 or WP_073345894.1 or WP_084110983.1.
- ATP [cytosol] + H2O [cytosol] + Phosphatidylglycerophosphate (ditetradecanoyl, n-C14:0) [cytosol] => ADP [cytosol] + H+ [cytosol] + Phosphate [cytosol] + Phosphatidylglycerophosphate (ditetradecanoyl, n-C14:0) [periplasm]. Phosphatidylglycerophosphate transport via ABC system (n-C14:0, periplasm), encoded by WP_073341571.1 or WP_073341910.1 or WP_084110983.1.
- ATP [cytosol] + H2O [cytosol] + Phosphatidylglycerophosphate (ditetradec-7-enoyl, n-C14:1) [cytosol] => ADP [cytosol] + H+ [cytosol] + Phosphate [cytosol] + Phosphatidylglycerophosphate (ditetradec-7-enoyl, n-C14:1) [periplasm]. Phosphatidylglycerophosphate transport via ABC system (n-C14:1, periplasm), encoded by WP_073341571.1 or WP_073341910.1 or WP_084110983.1.
- ATP [cytosol] + H2O [cytosol] + Phosphatidylglycerophosphate (dihexadecanoyl, n-C16:0) [cytosol] => ADP [cytosol] + H+ [cytosol] + Phosphate [cytosol] + Phosphatidylglycerophosphate (dihexadecanoyl, n-C16:0) [periplasm]. Phosphatidylglycerophosphate transport via ABC system (n-C16:0, periplasm), encoded by WP_073341571.1 or WP_073341910.1 or WP_073345894.1 or WP_084110983.1.
- ATP [cytosol] + H2O [cytosol] + Phosphatidylglycerophosphate (dihexadec-9-enoyl, n-C16:1) [cytosol] => ADP [cytosol] + H+ [cytosol] + Phosphate [cytosol] + Phosphatidylglycerophosphate (dihexadec-9-enoyl, n-C16:1) [periplasm]. Phosphatidylglycerophosphate transport via ABC system (n-C16:1, periplasm), encoded by WP_073341571.1 or WP_073341910.1 or WP_073345894.1 or WP_084110983.1.
- ATP [cytosol] + H2O [cytosol] + Phosphatidylglycerophosphate (dioctadecanoyl, n-C18:0) [cytosol] => ADP [cytosol] + H+ [cytosol] + Phosphate [cytosol] + Phosphatidylglycerophosphate (dioctadecanoyl, n-C18:0) [periplasm]. Phosphatidylglycerophosphate transport via ABC system (n-C18:0, periplasm), encoded by WP_073341571.1 or WP_073341910.1 or WP_073345894.1 or WP_084110983.1.
- ATP [cytosol] + H2O [cytosol] + Phosphatidylglycerophosphate (dioctadec-11-enoyl, n-C18:1) [cytosol] => ADP [cytosol] + H+ [cytosol] + Phosphate [cytosol] + Phosphatidylglycerophosphate (dioctadec-11-enoyl, n-C18:1) [periplasm]. Phosphatidylglycerophosphate transport via ABC system (n-C18:1, periplasm), encoded by WP_073341571.1 or WP_073341910.1 or WP_073345894.1 or WP_084110983.1.
- H+ [periplasm] + L-Phenylalanine [periplasm] <=> H+ [cytosol] + L-Phenylalanine [cytosol]. L-phenylalanine reversible transport via proton symport (periplasm), encoded by WP_073341052.1.
- H2O [cytosol] + Diphosphate [cytosol] => 2 Phosphate [cytosol] + H+ [periplasm]. Inorganic diphosphatase (one proton translocation) (periplasm) (EC 3.6.1.1), encoded by WP_073344191.1.
- H+ [periplasm] + Propionate (n-C3:0) [periplasm] => H+ [cytosol] + Propionate (n-C3:0) [cytosol]. H+/Propionate symporter (periplasm), no gene assigned.
- ATP [cytosol] + H2O [cytosol] + Salmochelin-S4 [cytosol] => ADP [cytosol] + H+ [cytosol] + Phosphate [cytosol] + Salmochelin-S4 [periplasm]. Salmochelin S4 transport via ABC system periplasm, encoded by WP_073343541.1.
- ATP [cytosol] + H2O [cytosol] + Sulfoacetate [periplasm] => ADP [cytosol] + H+ [cytosol] + Phosphate [cytosol] + Sulfoacetate [cytosol]. Sulfoacetate transport via ABC system (periplasm), encoded by WP_073343523.1 and WP_073343606.1 and WP_073343608.1.
- H+ [periplasm] + L-Tryptophan [periplasm] <=> H+ [cytosol] + L-Tryptophan [cytosol]. L-tryptophan reversible transport via proton symport (periplasm), encoded by WP_073341052.1.
- H+ [periplasm] + L-Tyrosine [periplasm] <=> H+ [cytosol] + L-Tyrosine [cytosol]. L-tyrosine reversible transport via proton symport (periplasm), encoded by WP_073341052.1.
- H+ [periplasm] + Uracil [periplasm] => H+ [cytosol] + Uracil [cytosol]. Uracil transport in via proton symport (periplasm), encoded by WP_073342904.1.
- H+ [periplasm] + L-Xylulose [periplasm] => H+ [cytosol] + L-Xylulose [cytosol]. L-xylulose transport in via proton symport (periplasm), no gene assigned.
- L-Arabinose [periplasm] + H+ [periplasm] <=> L-Arabinose [cytosol] + H+ [cytosol]. L-arabinose transport via proton symport (periplasm), no gene assigned.
- L-Arabinose [cytosol] + H+ [periplasm] => H+ [cytosol] + L-Arabinose [periplasm]. L-arabinose transport via proton antiport (periplasm), encoded by WP_073345792.1.
- H+ [periplasm] + Arsenate [periplasm] <=> Arsenate [cytosol] + H+ [cytosol]. Arsenate reversible transport via symport (periplasm), encoded by WP_073341300.1.
- Arsenate [cytosol] + Sodium [periplasm] => Sodium [cytosol] + Arsenate [periplasm]. Arsenate transporter via sodium antiport (periplasm), encoded by WP_073345732.1.
- ATP [cytosol] + H2O [cytosol] + Chromate [periplasm] => ADP [cytosol] + H+ [cytosol] + Phosphate [cytosol] + Chromate [cytosol]. Chromate transport via ABC system (periplasm), no gene assigned.
- H+ [periplasm] + Chromate [cytosol] => H+ [cytosol] + Chromate [periplasm]. Chromate transport out via proton antiport (cytoplasm to periplasm), encoded by WP_073341890.1.
- ATP [cytosol] + L-Cysteine [cytosol] + H2O [cytosol] => ADP [cytosol] + H+ [cytosol] + Phosphate [cytosol] + L-Cysteine [periplasm]. L-cysteine export via ABC system (cytoplasm to periplasm) (EC 3.6.3.21), encoded by (WP_073342755.1 and WP_073346535.1) or (WP_073342758.1 and WP_073346535.1).
- ATP [cytosol] + H2O [cytosol] + L-Cysteine [periplasm] => ADP [cytosol] + L-Cysteine [cytosol] + H+ [cytosol] + Phosphate [cytosol]. L-cysteine uptake via ABC system (periplasm) (EC 3.6.3.21), encoded by WP_073342214.1 and WP_073342216.1 and WP_073342271.1.
- ATP [cytosol] + Reduced glutathione [cytosol] + H2O [cytosol] => ADP [cytosol] + H+ [cytosol] + Phosphate [cytosol] + Reduced glutathione [periplasm]. Glutathione export via ABC system (cytoplasm to periplasm), encoded by WP_084110843.1 or (WP_073342755.1 and WP_073346535.1) or (WP_073342758.1 and WP_073346535.1).
- ATP [cytosol] + H2O [cytosol] + Reduced glutathione [periplasm] => ADP [cytosol] + Reduced glutathione [cytosol] + H+ [cytosol] + Phosphate [cytosol]. Reduced glutathione via ABC system (periplasm), no gene assigned.
- Lactose [cytosol] + H+ [periplasm] => H+ [cytosol] + Lactose [periplasm]. Lactose transport via proton aniport (periplasm), encoded by WP_073345792.1.
- H+ [periplasm] + Lactose [periplasm] <=> H+ [cytosol] + Lactose [cytosol]. Lactose transport via proton symport (periplasm), no gene assigned.
- H+ [periplasm] + Melibiose [periplasm] => H+ [cytosol] + Melibiose [cytosol]. Melibiose transport in via symport (periplasm), no gene assigned.
- Melibiose [cytosol] + H+ [periplasm] => H+ [cytosol] + Melibiose [periplasm]. Melibiose transport in via antiport (periplasm), encoded by WP_073345792.1.

Genes: WP_073344251.1, WP_084111037.1, WP_073345792.1, WP_073341638.1, WP_073342216.1, WP_073345732.1, WP_073341300.1, WP_084111281.1, WP_073343523.1, WP_073343606.1, WP_073343608.1, WP_073341890.1, WP_073342755.1, WP_073346535.1, WP_073342758.1, WP_073342214.1, WP_073342271.1, WP_073343848.1, WP_073345102.1, WP_084110843.1, WP_073341052.1, WP_073341571.1, WP_073341910.1, WP_084110983.1, WP_073345894.1, WP_073344191.1, WP_073343541.1, WP_073342904.1